MapMan bin: External stimuli response > gravity
Species: Quercus lobata
Database: MapMan bin assignment (PLAZA 5.0)
Identifier: 26.3
Parent bin: External stimuli response
Child terms with annotated genes: External stimuli response > gravity > sensing and signalling (16)

External stimuli response > gravity > sensing and signalling (16):
- LOC115982413 (protein LAZY 1-like)
- QL07p045866
- QL04p022971
- QL05p003883
- QL11p001162
- QL02p070893
- LOC115951393 (protein SCARECROW-like)
- LOC115971505 (Zinc finger (C3HC4-type RING finger) family protein)
- ARG1 (Chaperone DnaJ-domain superfamily protein)
- LOC115953460 (protein SCARECROW-like)
- SHR (GRAS family transcription factor)
- LOC115995341 (E3 ubiquitin-protein ligase WAVH1-like)
- LOC115978627 (chaperone protein dnaJ 16-like)
- LOC115975052 (Regulator of chromosome condensation (RCC1) family with FYVE zinc finger domain-containing protein)
- QL11p001207
- LOC115982992 (chaperone protein dnaJ 16-like)
